Pbiforme (Penicillium-GEMs): Reactions with no subsystem (part 7 of 12)
Organism: Penicillium biforme
2447 reactions and 1751 genes.

reaction | equation | compartment | EC | gene rule | PMID
RXN__16393: no name RXN-16393 | ATP + CoA + laurate => AMP + lauroyl-CoA + diphosphate | CCO-CYTOSOL | - | PbifFM169S018-1g04870 or PbifFM169S018-1g04871 or PbifFM169S070-1g10409 or PbifFM169S136-2g13049 | -
RXN__13615: no name ENZRXN-21369 | decanoyl-CoA + an oxidized electron-transfer flavoprotein + H+ => a reduced electron-transfer flavoprotein + trans-dec-2-enoyl-CoA | CCO-CYTOSOL | - | PbifFM169S014-1g04039 | -
RXN__14805: no name ENZRXN-22038 | (3R)-hydroxydecanoyl-CoA <=> trans-dec-2-enoyl-CoA + H2O | CCO-CYTOSOL | - | PbifFM169S012-3g03771 | -
RXN__13616: no name ENZRXN-20736 | trans-dec-2-enoyl-CoA + H2O => (S)-3-hydroxydecanoyl-CoA | CCO-CYTOSOL | - | PbifFM169S011-2g03373 or PbifFM169S041-1g08082 | -
RXN__12490: no name ENZRXN-20737 | (S)-3-hydroxydecanoyl-CoA + NAD+ => 3-oxodecanoyl-CoA + NADH + H+ | CCO-CYTOSOL | - | PbifFM169S012-1g03666 or PbifFM169S017-3g04775 | -
RXN__13617: no name ENZRXN-20738 | CoA + 3-oxodecanoyl-CoA => acetyl-CoA + octanoyl-CoA | CCO-CYTOSOL | - | PbifFM169S023-1g05679 or PbifFM169S131-1g12919 | -
RXN__14958: no name ENZRXN-22149 | [2-oxoglutarate dehydrogenase E2 lipoyl-carrier protein]-L-lysine + octanoyl-CoA => CoA + H+ + a [2-oxoglutarate-dehydrogenase E2 protein] N6-octanoyl-L-lysine | CCO-CYTOSOL | - | PbifFM169S005-2g01866 | -
RXN__14955: no name ENZRXN-22148 | octanoyl-CoA + [pyruvate dehydrogenase E2 lipoyl-carrier protein]-L-lysine => CoA + H+ + a [pyruvate dehydrogenase E2 protein] N6-octanoyl-L-lysine | CCO-CYTOSOL | - | PbifFM169S005-2g01866 | -
RXN__14957: no name ENZRXN-22145 | 2 a reduced [2Fe-2S] ferredoxin + 2 S-adenosyl-L-methionine + 2 a sulfurated + a [pyruvate dehydrogenase E2 protein] N6-octanoyl-L-lysine => 2 5'-deoxyadenosine + 2 L-methionine + 2 an oxidized [2Fe-2S] ferredoxin + a [pyruvate dehydrogenase E2 protein] N6-lipoyl-L-lysine + 2 an unsulfurated | CCO-CYTOSOL | - | PbifFM169S033-1g07144 | -
DIENOYLCOAREDUCT__RXN: no name DIENOYLCOAREDUCT-ENZRXN | NADP+ + trans-dec-2-enoyl-CoA <=> NADPH + H+ + trans-Delta2, cis-Delta4-decadienoyl-CoA | CCO-CYTOSOL | - | PbifFM169S053-2g09136 | -
RXN__865: no name ENZRXN-984 | (R)-benzylsuccinyl-CoA + an oxidized electron-transfer flavoprotein + H+ => a reduced electron-transfer flavoprotein + (E)-2-benzylidenesuccinyl-CoA | CCO-CYTOSOL | - | PbifFM169S090-1g11507 | -
r0608: S-methyl-5-thio-D-ribulose-1-phosphate hydro-lyase | S-methyl-5-thio-alpha-D-ribose 1-phosphate => 5-(methylthio)-2,3-dioxopentyl 1-phosphate + H2O | CCO-CYTOSOL | - | PbifFM169S013-1g03995 | -
RXN__10747: no name ENZRXN-9652 | oxygen + spermidine + H2O => 4-aminobutanal + propane-1,3-diamine + hydrogen peroxide | CCO-CYTOSOL | - | PbifFM169S153-1g13409 or PbifFM169S101-1g11969 | -
AMINOBUTDEHYDROG__RXN: no name ENZRXN-11889 | 4-aminobutanal + NAD+ + H2O => 4-aminobutanoate + NADH + 2 H+ | CCO-CYTOSOL | - | PbifFM169S056-1g09391 | -
RXN__6381: no name ENZRXN-9642 | propane-1,3-diamine + oxygen + H2O => ammonium + 3-aminopropanal + hydrogen peroxide | CCO-CYTOSOL | - | PbifFM169S004-2g01308 or PbifFM169S007-2g02235 or PbifFM169S040-1g07908 or PbifFM169S093-2g11646 or PbifFM169S094-1g11673 or PbifFM169S257-1g14633 | -
r0757: 3-aminopropanal:NAD+ oxidoreductase | 3-aminopropanal + NAD+ + H2O => beta-alanine + NADH | CCO-CYTOSOL | - | PbifFM169S056-1g09391 | -
RXN__12332: no name ENZRXN-19082 | 3-aminopropanal + NAD+ + H2O <=> beta-alanine + NADH + 2 H+ | CCO-CYTOSOL | - | PbifFM169S009-1g03058 or PbifFM169S022-1g05588 or PbifFM169S024-1g05946 or PbifFM169S040-1g07945 or PbifFM169S040-1g07946 or PbifFM169S056-1g09391 or PbifFM169S059-2g09594 or PbifFM169S062-1g09864 or PbifFM169S097-1g11779 | -
RXN__6382: no name ENZRXN-14585 | 3-aminopropanal + NAD+ + H2O => beta-alanine + NADH + 2 H+ | CCO-CYTOSOL | - | PbifFM169S009-1g03058 or PbifFM169S022-1g05588 or PbifFM169S024-1g05946 or PbifFM169S040-1g07945 or PbifFM169S040-1g07946 or PbifFM169S056-1g09391 or PbifFM169S059-2g09594 or PbifFM169S062-1g09864 or PbifFM169S097-1g11779 | -
2.5.1.46__RXN: no name ENZRXN-22934 | an [eIF5A-precursor]-lysine + spermidine <=> propane-1,3-diamine + an [eIF5A-precursor]-deoxyhypusine + H+ | CCO-CYTOSOL | - | PbifFM169S153-1g13409 | -
r0728: polyamine oxidase | N1-acetylspermidine + oxygen + H2O => N-acetylputrescine + 3-aminopropanal + hydrogen peroxide | CCO-CYTOSOL | - | PbifFM169S101-1g11969 | -
RXN__1: no name ENZRXN-36 | N-acetylputrescine + oxygen + H2O => ammonium + 4-acetamidobutanal + hydrogen peroxide | CCO-CYTOSOL | - | PbifFM169S062-1g09818 | -
r0729: polyamine oxidase | N-acetylputrescine + oxygen => 4-aminobutanal + 3-aminopropanal + hydrogen peroxide | CCO-CYTOSOL | - | PbifFM169S101-1g11969 | -
RXN__13425: no name ENZRXN-20433 | cocaine + ethanol <=> cocaethylene + methanol | CCO-CYTOSOL | - | PbifFM169S001-2g00291 or PbifFM169S004-3g01456 or PbifFM169S047-1g08593 or PbifFM169S106-1g12150 or PbifFM169S106-1g12151 | -
RXN__14189: no name RXN-14189 | hydrogen peroxide + methanol => formaldehyde + 2 H2O | CCO-CYTOSOL | - | PbifFM169S005-1g01690 or PbifFM169S011-2g03376 or PbifFM169S012-1g03729 | -
r0329: N-acetyl-D-glucosamine 1-phosphate 1,6-phosphomutase | N-acetyl-alpha-D-glucosamine 1-phosphate <=> N-acetyl-D-mannosamine 6-phosphate | CCO-CYTOSOL | - | PbifFM169S008-3g02753 | -
MANNPDEHYDROG__RXN: no name ENZRXN-2942 | D-mannitol 1-phosphate + NAD+ <=> beta-D-fructofuranose 6-phosphate + NADH + H+ | CCO-CYTOSOL | - | PbifFM169S011-2g03424 | -
PGLUCISOM__RXN: D-glucose-6-phosphate aldose-ketose-isomerase | D-glucopyranose 6-phosphate <=> beta-D-fructofuranose 6-phosphate | CCO-CYTOSOL | - | PbifFM169S011-3g03555 | -
6__PHOSPHOFRUCTO__2__KINASE__RXN: no name ENZRXN66-768 | ATP + beta-D-fructofuranose 6-phosphate => ADP + beta-D-fructose 2,6-bisphosphate + H+ | CCO-CYTOSOL | - | PbifFM169S006-3g01910 | -
3.1.3.54__RXN: no name _3.1.3.54-RXN | beta-D-fructose 2,6-bisphosphate + H2O => beta-D-fructose-2-phosphate + phosphate | CCO-CYTOSOL | - | PbifFM169S003-2g00958 | -
3.1.3.46__RXN: no name ENZRXN66-178 | beta-D-fructose 2,6-bisphosphate + H2O => beta-D-fructofuranose 6-phosphate + phosphate | CCO-CYTOSOL | - | PbifFM169S009-1g02808 | -
TRANS__PENTAPRENYLTRANSFERASE__RXN: no name ENZRXN-22135 | 3 isopentenyl diphosphate + (2E,6E)-farnesyl diphosphate <=> ALL-TRANS-HEXAPRENYL-DIPHOSPHATE_CCO-CYTOSOL + 3 diphosphate | CCO-CYTOSOL | - | PbifFM169S020-1g05248 | -
RXN__14319: 3,4-dihydroxybenzoate: hexaprenyl-diphosphate hexaprenyltransferase | protocatechuate + ALL-TRANS-HEXAPRENYL-DIPHOSPHATE_CCO-CYTOSOL => 3-HEXAPRENYL-45-DIHYDROXYBENZOATE_CCO-CYTOSOL + diphosphate | CCO-CYTOSOL | - | PbifFM169S009-1g02961 | -
RXN__14322: no name ENZRXN-21517 | ALL-TRANS-HEXAPRENYL-DIPHOSPHATE_CCO-CYTOSOL + 4-amino-3-methoxybenzoate => 3-hexaprenyl-4-amino-5-methoxybenzoate + diphosphate | CCO-CYTOSOL | - | PbifFM169S009-1g02961 | -
RXN__14320: no name ENZRXN-21516 | ALL-TRANS-HEXAPRENYL-DIPHOSPHATE_CCO-CYTOSOL + vanillate => 3-HEXAPRENYL-4-HYDROXY-5-METHOXYBENZOATE_CCO-CYTOSOL + diphosphate | CCO-CYTOSOL | - | PbifFM169S009-1g02961 | -
RXN__10640: no name ENZRXN-16639 | (2E,6E)-farnesyl diphosphate + H2O => presilphiperfolan-8beta-ol + diphosphate | CCO-CYTOSOL | - | PbifFM169S058-2g09526 | -
2.5.1.58__RXN: no name ENZRXN-12493 | (2E,6E)-farnesyl diphosphate + a [protein]-L-cysteine <=> diphosphate + a [protein] S-farnesyl-L-cysteine | CCO-CYTOSOL | - | PbifFM169S006-3g02015 and PbifFM169S012-1g03612 | -
RXN__11963: no name RXN-11963 | isopentenyl diphosphate + (2E,6E)-farnesyl diphosphate <=> a di-trans, poly-cis-polyisoprenyl diphosphate + diphosphate | CCO-CYTOSOL | - | PbifFM169S049-1g08787 or PbifFM169S118-1g12530 | -
TRICHODIENE__SYNTHASE__RXN: no name ENZRXN-24247 | (2E,6E)-farnesyl diphosphate => diphosphate + trichodiene | CCO-CYTOSOL | - | PbifFM169S212-1g14297 | -
RXN__17029: no name ENZRXN-24283 | NADPH + oxygen + H+ + trichodiene => 2-hydroxytrichodiene + NADP+ + H2O | CCO-CYTOSOL | - | PbifFM169S016-4g04570 or PbifFM169S032-1g06974 or PbifFM169S059-1g09576 or PbifFM169S061-1g09765 | -
RXN__17030: no name ENZRXN-24284 | 2-hydroxytrichodiene + NADPH + oxygen + H+ => 12,13-epoxy-9,10-trichoene-2-ol + NADP+ + H2O | CCO-CYTOSOL | - | PbifFM169S016-4g04570 or PbifFM169S032-1g06974 or PbifFM169S059-1g09576 or PbifFM169S061-1g09765 | -
RXN__17031: 12,13-epoxi-9,10-trichoene-2-ol 11-hydroxylase | 12,13-epoxy-9,10-trichoene-2-ol + NADPH + oxygen + H+ => isotrichodiol + NADP+ + H2O | CCO-CYTOSOL | - | PbifFM169S016-4g04570 or PbifFM169S032-1g06974 or PbifFM169S059-1g09576 or PbifFM169S061-1g09765 | -
ARISTOLOCHENE__SYNTHASE__RXN: no name ENZRXN-19103 | (2E,6E)-farnesyl diphosphate => aristolochene + diphosphate | CCO-CYTOSOL | - | PbifFM169S083-1g11138 | -
HEMEOSYN__RXN: heme o biosynthesis | (2E,6E)-farnesyl diphosphate + heme b + H2O <=> heme o + diphosphate | CCO-CYTOSOL | - | PbifFM169S088-1g11408 | -
r1126: squalene synthase | 2 (2E,6E)-farnesyl diphosphate + NADPH => NADP+ + 2 diphosphate + squalene | CCO-CYTOSOL | - | PbifFM169S047-1g08663 | -
GPPSYN__RXN: no name ENZRXN-12472 | dimethylallyl diphosphate + isopentenyl diphosphate => geranyl diphosphate + diphosphate | CCO-CYTOSOL | - | PbifFM169S026-2g06175 | -
IPPISOM__RXN: no name ENZRXN-12792 | isopentenyl diphosphate <=> dimethylallyl diphosphate | CCO-CYTOSOL | - | PbifFM169S140-1g13139 | -
RXN0__6274: no name ENZRXN-6243 | dimethylallyl diphosphate + an adenosine37 in tRNA => N6-dimethylallyladenosine37 in tRNA + diphosphate | CCO-CYTOSOL | - | PbifFM169S066-1g10137 | -
RXN__15812: cAATRP prenyltransferase | cyclo-acetoacetyl-L-tryptophan + dimethylallyl diphosphate => beta-cyclopiazonate + diphosphate | CCO-CYTOSOL | - | PbifFM169S014-1g04195 | -
HYDROXYMETHYLGLUTARYL__COA__REDUCTASE__RXN: no name ENZRXN-12270 | CoA + (R)-mevalonate + 2 NAD+ => (S)-3-hydroxy-3-methylglutaryl-CoA + 2 NADH + 2 H+ | CCO-CYTOSOL | - | PbifFM169S003-2g01053 | -
r0147: 10-formyltetrahydrofolate amidohydrolase | an N10-formyl-tetrahydrofolate + H2O => formate + tetrahydropteroyl mono-L-glutamate | CCO-CYTOSOL | - | PbifFM169S097-1g11802 | -
r0151: 10-formyltetrahydrofolate:5apos-phosphoribosylglycinamide formyltransferase | N1-(5-phospho-beta-D-ribosyl)glycinamide + an N10-formyl-tetrahydrofolate => N2-formyl-N1-(5-phospho-beta-D-ribosyl)glycinamide + tetrahydropteroyl mono-L-glutamate | CCO-CYTOSOL | - | PbifFM169S011-2g03382 | -
1.5.1.20__RXN: no name ENZRXN-9627 | a 5,10-methylene-tetrahydrofolate + NADH + H+ => an N5-methyl-tetrahydrofolate + NAD+ | CCO-CYTOSOL | - | PbifFM169S125-1g12751 | -
1.5.1.15__RXN: no name _1.5.1.15-RXN | a 5,10-methylene-tetrahydrofolate + NAD+ => a 5,10-methenyltetrahydrofolate + NADH | CCO-CYTOSOL | - | PbifFM169S059-2g09609 | -
r0129: 5,10-methylenetetrahydrofolate:NAD+ oxidoreductase | a 5,10-methylene-tetrahydrofolate + NAD+ => a 5,10-methenyltetrahydrofolate + NADH | CCO-CYTOSOL | - | PbifFM169S059-2g09609 | -
RXN0__5292_2: no name ENZRXN0-6430 | dCMP + H2O => 2'-deoxycytidine + phosphate | CCO-CYTOSOL | - | PbifFM169S017-3g04765 or PbifFM169S017-3g04766 | -
CYTIDEAM__RXN: no name ENZRXN66-337 | 2'-deoxycytidine + H+ + H2O => ammonium + 2'-deoxyuridine | CCO-CYTOSOL | - | PbifFM169S027-1g06251 | -
RXN__7913: no name ENZRXN-21269 | ATP + dCMP => ADP + dCDP | CCO-CYTOSOL | - | PbifFM169S007-1g02199 | -
RXN__16653: no name ENZRXN-23854 | decanal + NAD+ + H2O <=> decanoate + NADH + 2 H+ | CCO-CYTOSOL | - | PbifFM169S015-1g04379 | -
RXN__13614: no name ENZRXN-20733 | ATP + CoA + decanoate => AMP + decanoyl-CoA + diphosphate | CCO-CYTOSOL | - | PbifFM169S018-1g04870 or PbifFM169S018-1g04871 or PbifFM169S070-1g10409 or PbifFM169S136-2g13049 | -
r0853: 3-oxoacyl-[acyl-carrier-protein] synthase | a malonyl-[acp] + a myristoyl-[acp] => a 3-oxo-palmitoyl-[acp] + a holo-[acyl-carrier protein] + CO2 | CCO-CYTOSOL | - | PbifFM169S005-1g01756 | -
r1079: acyl-ACP-hydrolase | a myristoyl-[acp] + H2O => a holo-[acyl-carrier protein] + myristate | CCO-CYTOSOL | - | PbifFM169S005-1g01755 | -
r1080: long-chain-fatty-acid-CoA ligase | ATP + CoA + myristate => AMP + diphosphate + myristoyl-CoA | CCO-CYTOSOL | - | PbifFM169S070-1g10409 | -
r1015: long-chain-fatty-acid-CoA ligase | ATP + CoA + cis-2-octadecenoate => AMP + an octadecenoyl-CoA (n-C18:1CoA) + diphosphate | CCO-CYTOSOL | - | PbifFM169S070-1g10409 | -
r0275: ceramide synthase | an octadecenoyl-CoA (n-C18:1CoA) + sphinganine (C20) => cerebrin 2 (comp. D) + CoA | CCO-CYTOSOL | - | PbifFM169S009-1g03038 | -
r0270: ceramide synthase | phytosphingosine (C20) + an octadecenoyl-CoA (n-C18:1CoA) => cerebrin 1 (comp. D) + CoA | CCO-CYTOSOL | - | PbifFM169S009-1g03038 | -
RXN__9514: acetoacetyl-[acyl-carrier protein] reductase | an acetoacetyl-[acp] + NADPH + H+ => a (3R)-3-hydroxybutanoyl-[acp] + NADP+ | CCO-CYTOSOL | - | PbifFM169S005-1g01756 | -
r0852: 3-hydroxypalmitoyl-[acyl-carrier-protein] dehydratase | a (3R)-3-hydroxybutanoyl-[acp] <=> a crotonyl-[acp] + H2O | CCO-CYTOSOL | - | PbifFM169S005-1g01755 | -
r1009: long-chain-fatty-acid-CoA ligase | ATP + CoA + alpha-linolenate => AMP + gamma-linolenoyl-CoA + diphosphate | CCO-CYTOSOL | - | PbifFM169S070-1g10409 | -
RXN__16883: no name ENZRXN-24056 | nonadecane-2,4,6,8,10,12,14,16,18-nononyl-[acp] => a holo-[acyl-carrier protein] + pre-bikaverin + 3 H2O | CCO-CYTOSOL | - | PbifFM169S108-1g12190 | -
r0875: 3-oxoacyl-[acyl-carrier-protein] reductase | 3-oxotridecanoyl-[acp] + NADPH <=> 3-hydroxytridecanoyl-[acp] + NADP+ | CCO-CYTOSOL | - | PbifFM169S005-1g01756 | -
r1037: acyl-ACP-hydrolase | undecanoyl-[acp] + H2O => a holo-[acyl-carrier protein] + undecanoate | CCO-CYTOSOL | - | PbifFM169S005-1g01755 | -
r1039: long-chain-fatty-acid-CoA ligase | ATP + undecanoate + CoA => AMP + 3-trans-undecenoyl-CoA + diphosphate | CCO-CYTOSOL | - | PbifFM169S070-1g10409 | -
RXN__14777: no name ENZRXN-22012 | 3-trans-undecenoyl-CoA => 2-trans-undecenoyl-CoA | CCO-CYTOSOL | - | PbifFM169S042-2g08136 | -
RXN__14778: no name ENZRXN-22013 | 2-trans-undecenoyl-CoA + H2O => (3R)-hydroxy-undecanoyl-CoA | CCO-CYTOSOL | - | PbifFM169S012-3g03771 | -
r0873: enoyl-ACP reductase | trans-undeca-2-enoyl-[acp] + NADPH <=> undecanoyl-[acp] + NADP+ | CCO-CYTOSOL | - | PbifFM169S005-1g01755 | -
r0883: 3-oxoacyl-[acyl-carrier-protein] reductase | 3-oxoheptadecanoyl-[acp] + NADPH <=> 3-hydroxyheptadecanoyl-[acp] + NADP+ | CCO-CYTOSOL | - | PbifFM169S005-1g01756 | -
r0884: 3-hydroxypalmitoyl-[acyl-carrier-protein] dehydratase | 3-hydroxyheptadecanoyl-[acp] <=> trans-heptadec-2-enoyl-[acp] + H2O | CCO-CYTOSOL | - | PbifFM169S005-1g01755 | -
r0885: enoyl-ACP reductase | a heptodecanoyl-[acp] + NADP+ <=> trans-heptadec-2-enoyl-[acp] + NADPH | CCO-CYTOSOL | - | PbifFM169S005-1g01755 | -
r1048: acyl-ACP-hydrolase | pentadecanoyl-[acp] + H2O => a holo-[acyl-carrier protein] + pentadecanoate | CCO-CYTOSOL | - | PbifFM169S005-1g01755 | -
r1049: long-chain-fatty-acid-CoA ligase | ATP + CoA + pentadecanoate => AMP + pentadecanoyl-CoA + diphosphate | CCO-CYTOSOL | - | PbifFM169S070-1g10409 | -
r0881: enoyl-ACP reductase | pentadecanoyl-[acp] + NADP+ <=> trans-pentadec-2-enoyl-[acp] + NADPH | CCO-CYTOSOL | - | PbifFM169S005-1g01755 | -
r0880: 3-hydroxypalmitoyl-[acyl-carrier-protein] dehydratase | 3-hydroxypentadecanoyl-[acp] <=> trans-pentadec-2-enoyl-[acp] + H2O | CCO-CYTOSOL | - | PbifFM169S005-1g01755 | -
r1014: long-chain-fatty-acid-CoA ligase | ATP + CoA + 10-trans-heptadecenoate => AMP + 10-cis-heptadecenoyl-CoA + diphosphate | CCO-CYTOSOL | - | PbifFM169S070-1g10409 | -
r1102: long-chain-fatty-acid-CoA ligase | ATP + CoA + pentanoate => AMP + pentanoyl-CoA + diphosphate | CCO-CYTOSOL | - | PbifFM169S070-1g10409 | -
r0891: 3-oxoacyl-[acyl-carrier-protein] synthase | pentanoyl-[acp] + a malonyl-[acp] => a holo-[acyl-carrier protein] + 3-oxoheptanoyl-[acp] + CO2 | CCO-CYTOSOL | - | PbifFM169S005-1g01756 | -
r0892: 3-oxoacyl-[acyl-carrier-protein] reductase | 3-oxoheptanoyl-[acp] + NADPH <=> 3-hydroxyheptanoyl-[acp] + NADP+ | CCO-CYTOSOL | - | PbifFM169S005-1g01756 | -
r0893: 3-hydroxypalmitoyl-[acyl-carrier-protein] dehydratase | 3-hydroxyheptanoyl-[acp] <=> trans-hept-2-enoyl-[acp] + H2O | CCO-CYTOSOL | - | PbifFM169S005-1g01755 | -
r0894: enoyl-ACP reductase | trans-hept-2-enoyl-[acp] + NADPH <=> heptanoyl-[acp] + NADP+ | CCO-CYTOSOL | - | PbifFM169S005-1g01755 | -
r1108: acyl-ACP-hydrolase | heptanoyl-[acp] + H2O => a holo-[acyl-carrier protein] + heptanoate | CCO-CYTOSOL | - | PbifFM169S005-1g01755 | -
r1027: long-chain-fatty-acid-CoA ligase | ATP + CoA + heptanoate => AMP + heptanoyl-CoA + diphosphate | CCO-CYTOSOL | - | PbifFM169S070-1g10409 | -
r0861: 3-oxoacyl-[acyl-carrier-protein] reductase | 3-oxoicosanoyl-[acp] + NADPH <=> NADP+ + a (3R)-3-hydroxyarachidoyl-[acp] | CCO-CYTOSOL | - | PbifFM169S005-1g01756 | -
r0863: 3-hydroxypalmitoyl-[acyl-carrier-protein] dehydratase | a (3R)-3-hydroxyarachidoyl-[acp] <=> H2O + a trans-eicos-2-enoyl-[acp] | CCO-CYTOSOL | - | PbifFM169S005-1g01755 | -
r0865: enoyl-ACP reductase | an arachidoyl-[acp] + NADP+ <=> NADPH + a trans-eicos-2-enoyl-[acp] | CCO-CYTOSOL | - | PbifFM169S005-1g01755 | -
r1089: acyl-ACP-hydrolase | a stearoyl-[acp] + H2O => a holo-[acyl-carrier protein] + stearate | CCO-CYTOSOL | - | PbifFM169S005-1g01755 | -
RXN__16380: no name RXN-16380 | ATP + CoA + stearate => AMP + diphosphate + stearoyl-CoA | CCO-CYTOSOL | - | PbifFM169S018-1g04870 or PbifFM169S018-1g04871 or PbifFM169S070-1g10409 or PbifFM169S136-2g13049 | -
RXN__17744: no name ENZRXN-24828 | 2 NADPH + 2 H+ + stearoyl-CoA => CoA + 1-octadecanol + 2 NADP+ | CCO-CYTOSOL | - | PbifFM169S025-1g05984 or PbifFM169S068-1g10262 or PbifFM169S257-1g14637 | -
RXN__9624: no name ENZRXN-15178 | stearoyl-CoA + H2O => CoA + H+ + stearate | CCO-CYTOSOL | - | PbifFM169S005-1g01703 or PbifFM169S019-2g05020 | -
r0269: ceramide synthase | phytosphingosine (C20) + stearoyl-CoA => cerebrin 1 (comp. C) + CoA | CCO-CYTOSOL | - | PbifFM169S009-1g03038 | -
r0274: ceramide synthase | sphinganine (C20) + stearoyl-CoA => cerebrin 2 (comp. C) + CoA | CCO-CYTOSOL | - | PbifFM169S009-1g03038 | -
r0823: stearoyl-CoA 9-desaturase | NADH + oxygen + a stearoyl-[acp] => octadecenoyl-[acp] + NAD+ + 2 H2O | CCO-CYTOSOL | - | PbifFM169S004-3g01455 or PbifFM169S009-1g02825 | -
r0864: enoyl-ACP reductase | NADP+ + a stearoyl-[acp] <=> NADPH + a trans-octadec-2-enoyl-[acp] | CCO-CYTOSOL | - | PbifFM169S005-1g01755 | -
r0862: 3-hydroxypalmitoyl-[acyl-carrier-protein] dehydratase | a (3R)-3-hydroxystearoyl-[acp] <=> a trans-octadec-2-enoyl-[acp] + H2O | CCO-CYTOSOL | - | PbifFM169S005-1g01755 | -
r0879: 3-oxoacyl-[acyl-carrier-protein] reductase | 3-oxopentadecanoyl-[acp] + NADPH <=> 3-hydroxypentadecanoyl-[acp] + NADP+ | CCO-CYTOSOL | - | PbifFM169S005-1g01756 | -
r1043: acyl-ACP-hydrolase | tridecanoyl-[acp] + H2O => a holo-[acyl-carrier protein] + tridecanoate | CCO-CYTOSOL | - | PbifFM169S005-1g01755 | -
r1044: long-chain-fatty-acid-CoA ligase | ATP + tridecanoate + CoA => AMP + 6-trans-tridecenoyl-CoA + diphosphate | CCO-CYTOSOL | - | PbifFM169S070-1g10409 | -
r0858: 3-oxoacyl-[acyl-carrier-protein] synthase | a malonyl-[acp] + a palmitoyl-[acp] => a 3-oxo-stearoyl-[acp] + a holo-[acyl-carrier protein] + CO2 | CCO-CYTOSOL | - | PbifFM169S005-1g01756 | -
RXN__9633: 3-oxo-stearoyl-[acyl-carrier protein] reductase | a 3-oxo-stearoyl-[acp] + NADPH + H+ => NADP+ + a (3R)-3-hydroxystearoyl-[acp] | CCO-CYTOSOL | - | PbifFM169S005-1g01756 | -
r0870: 3-oxoacyl-[acyl-carrier-protein] synthase | nonanoyl-[acp] + a malonyl-[acp] => a holo-[acyl-carrier protein] + 3-oxoundecanoyl-[acp] + CO2 | CCO-CYTOSOL | - | PbifFM169S005-1g01756 | -
r0871: 3-oxoacyl-[acyl-carrier-protein] reductase | 3-oxoundecanoyl-[acp] + NADPH <=> 3-hydroxyundecanoyl-[acp] + NADP+ | CCO-CYTOSOL | - | PbifFM169S005-1g01756 | -
r0872: 3-hydroxypalmitoyl-[acyl-carrier-protein] dehydratase | 3-hydroxyundecanoyl-[acp] <=> trans-undeca-2-enoyl-[acp] + H2O | CCO-CYTOSOL | - | PbifFM169S005-1g01755 | -
r0829: 3-oxoacyl-[acyl-carrier-protein] synthase | a butyryl-[acp] + a malonyl-[acp] => a 3-oxo-hexanoyl-[acp] + a holo-[acyl-carrier protein] + CO2 | CCO-CYTOSOL | - | PbifFM169S005-1g01756 | -
r1006: long-chain-fatty-acid-CoA ligase | ATP + CoA + a hexadecenoates => AMP + a hexadecenoyl-CoA (n-C16:1CoA) + diphosphate | CCO-CYTOSOL | - | PbifFM169S070-1g10409 | -
r1084: acyl-ACP-hydrolase | a palmitoyl-[acp] + H2O => a holo-[acyl-carrier protein] + palmitate | CCO-CYTOSOL | - | PbifFM169S005-1g01755 | -
RXN__9623: no name ENZRXN66-5347 | ATP + CoA + palmitate => AMP + palmitoyl-CoA + diphosphate | CCO-CYTOSOL | - | PbifFM169S018-1g04870 or PbifFM169S018-1g04871 or PbifFM169S070-1g10409 or PbifFM169S136-2g13049 | -
RXN__15066: no name ENZRXN-22403 | 1-16:0-2-lysophosphatidylcholine + palmitoyl-CoA <=> 1,2-dipalmitoyl-phosphatidylcholine + CoA | CCO-CYTOSOL | - | PbifFM169S066-1g10102 | -
PALMITOYL__COA__HYDROLASE__RXN: no name ENZRXN-15169 | palmitoyl-CoA + H2O => CoA + palmitate + H+ | CCO-CYTOSOL | - | PbifFM169S005-1g01703 or PbifFM169S019-2g05020 | -
RXN__16655: no name ENZRXN-23856 | NAD+ + palmitaldehyde + H2O <=> NADH + palmitate + 2 H+ | CCO-CYTOSOL | - | PbifFM169S015-1g04379 | -
RXN__17743: no name ENZRXN-24827 | 2 NADPH + palmitoyl-CoA + 2 H+ => CoA + 1-hexadecanol + 2 NADP+ | CCO-CYTOSOL | - | PbifFM169S025-1g05984 or PbifFM169S068-1g10262 or PbifFM169S257-1g14637 | -
RXN__14554: no name RXN-14554 | palmitoyl-CoA + a [protein]-L-cysteine => CoA + a [protein]-S-palmitoyl-L-cysteine | CCO-CYTOSOL | - | PbifFM169S014-1g04013 or PbifFM169S020-1g05233 or PbifFM169S035-1g07332 or PbifFM169S060-1g09685 | -
r1008: long-chain-fatty-acid-CoA ligase | ATP + CoA + (9Z,12E)-octadecadienoate => AMP + 9-cis, 11-trans-octadecadienoyl-CoA + diphosphate | CCO-CYTOSOL | - | PbifFM169S070-1g10409 | -
r1033: long-chain-fatty-acid-CoA ligase | ATP + CoA + pelargonate => AMP + nonanoyl-CoA + diphosphate | CCO-CYTOSOL | - | PbifFM169S070-1g10409 | -
r0869: enoyl-ACP reductase | nonanoyl-[acp] + NADP+ <=> trans-non-2-enoyl-[acp] + NADPH | CCO-CYTOSOL | - | PbifFM169S005-1g01755 | -
r0868: 3-hydroxypalmitoyl-[acyl-carrier-protein] dehydratase | 3-hydroxynonanoyl-[acp] <=> trans-non-2-enoyl-[acp] + H2O | CCO-CYTOSOL | - | PbifFM169S005-1g01755 | -
r1074: acyl-ACP-hydrolase | a dodecanoyl-[acp] + H2O => a holo-[acyl-carrier protein] + laurate | CCO-CYTOSOL | - | PbifFM169S005-1g01755 | -
r1109: acyl-ACP-hydrolase | an acyl-[acyl-carrier protein] + H2O => a holo-[acyl-carrier protein] + a fatty acid | CCO-CYTOSOL | - | PbifFM169S005-1g01755 | -
r1007: long-chain-fatty-acid-CoA ligase | ATP + CoA + (7Z,10Z)-hexadecadienoate => AMP + (9Z,12E)-hexadecadienoyl-CoA + diphosphate | CCO-CYTOSOL | - | PbifFM169S070-1g10409 | -
r0888: 3-oxoacyl-[acyl-carrier-protein] reductase | 3-oxopentanoyl-[acp] + NADPH <=> 3-hydroxypentanoyl-[acp] + NADP+ | CCO-CYTOSOL | - | PbifFM169S005-1g01756 | -
r1054: long-chain-fatty-acid-CoA ligase | ATP + CoA + heptadecanoate => AMP + heptadecanoyl-CoA + diphosphate | CCO-CYTOSOL | - | PbifFM169S070-1g10409 | -
r0824: stearoyl-CoA 9-desaturase | a heptodecanoyl-[acp] + NADH + oxygen => heptadecenoyl-[acp] + NAD+ + 2 H2O | CCO-CYTOSOL | - | PbifFM169S004-3g01455 or PbifFM169S009-1g02825 | -
r1092: long-chain-fatty-acid-CoA ligase | arachidate + ATP + CoA => AMP + icosanoyl-CoA + diphosphate | CCO-CYTOSOL | - | PbifFM169S070-1g10409 | -
R223__RXN: octanoyl-CoA ligase | ATP + CoA + octanoate => AMP + octanoyl-CoA + diphosphate | CCO-CYTOSOL | - | PbifFM169S070-1g10409 | -
r1058: acyl-ACP-hydrolase | a hexanoyl-[acyl-carrier-protein] + H2O => a holo-[acyl-carrier protein] + hexanoate | CCO-CYTOSOL | - | PbifFM169S005-1g01755 | -
r1059: long-chain-fatty-acid-CoA ligase | ATP + CoA + hexanoate => AMP + hexanoyl-CoA + diphosphate | CCO-CYTOSOL | - | PbifFM169S070-1g10409 | -
r1101: long-chain-fatty-acid-CoA ligase | ATP + butanoate + CoA => AMP + butanoyl-CoA + diphosphate | CCO-CYTOSOL | - | PbifFM169S070-1g10409 | -
RXN__14106: no name ENZRXN-17276 | (S)-2-aceto-2-hydroxybutanoate <=> (R)-3-hydroxy-3-methyl-2-oxopentanoate | CCO-CYTOSOL | - | PbifFM169S004-2g01321 or PbifFM169S004-2g01322 | -
RXN__7609: no name ENZRXN-17019 | GMP + H2O => guanosine + phosphate | CCO-CYTOSOL | - | PbifFM169S017-3g04765 or PbifFM169S017-3g04766 | -
RXN0__5199: no name ENZRXN-15806 | guanosine + phosphate => guanine + alpha-D-ribose-1-phosphate | CCO-CYTOSOL | - | PbifFM169S066-1g10154 | -
QUEUOSINE__TRNA__RIBOSYLTRANSFERASE__RXN: no name QUEUOSINE-TRNA-RIBOSYLTRANSFERASE-RXN | a guanine34 in tRNA + queuine <=> guanine + a queuosine34 in tRNA | CCO-CYTOSOL | - | PbifFM169S012-1g03707 | -
GUANINE__DEAMINASE__RXN: no name ENZRXN-13971 | guanine + H+ + H2O => ammonium + xanthine | CCO-CYTOSOL | - | PbifFM169S005-1g01720 or PbifFM169S093-2g11636 | -
RXN0__901: no name ENZRXN-17934 | NAD+ + H2O + xanthine <=> NADH + H+ + urate | CCO-CYTOSOL | - | PbifFM169S050-1g08884 | -
URATE__OXIDASE__RXN: no name ENZRXN-3328 | oxygen + urate + H2O => 5-hydroxyisourate + hydrogen peroxide | CCO-CYTOSOL | - | PbifFM169S011-2g03406 | -
XANPRIBOSYLTRAN__RXN: no name XANPRIBOSYLTRAN-ENZRXN | 5-phospho-alpha-D-ribose 1-diphosphate + xanthine => diphosphate + XMP | CCO-CYTOSOL | - | PbifFM169S012-3g03776 | -
XMPXAN__RXN: no name ENZRXN66-18857 | H2O + XMP => phosphate + xanthosine | CCO-CYTOSOL | - | PbifFM169S017-3g04765 or PbifFM169S017-3g04766 | -
XANTHOSINEPHOSPHORY__RXN: no name ENZRXN-1424 | phosphate + xanthosine => alpha-D-ribose-1-phosphate + xanthine | CCO-CYTOSOL | - | PbifFM169S066-1g10154 | -
XANTHINE__OXIDASE__RXN: no name ENZRXN-17004 | oxygen + H2O + xanthine => hydrogen peroxide + urate | CCO-CYTOSOL | - | PbifFM169S050-1g08884 | -
GUANOSINEKIN__RXN: no name ENZRXN-12187 | ATP + guanosine => ADP + GMP + H+ | CCO-CYTOSOL | - | PbifFM169S016-3g04505 | -
ATPPHOSPHORIBOSYLTRANS__RXN: no name ENZRXN-13371 | ATP + H+ + 5-phospho-alpha-D-ribose 1-diphosphate => 1-(5-phospho-beta-D-ribosyl)-ATP + diphosphate | CCO-CYTOSOL | - | PbifFM169S002-1g00535 | -
HISTPRATPHYD__RXN: no name ENZRXN-13373 | 1-(5-phospho-beta-D-ribosyl)-ATP + H2O => 1-(5-phospho-beta-D-ribosyl)-AMP + diphosphate + 2 H+ | CCO-CYTOSOL | - | PbifFM169S064-2g09990 | -
HISTCYCLOHYD__RXN: no name ENZRXN-13374 | 1-(5-phospho-beta-D-ribosyl)-AMP + H2O => 1-(5-phospho-beta-D-ribosyl)-5-[(5-phosphoribosylamino)methylideneamino]imidazole-4-carboxamide | CCO-CYTOSOL | - | PbifFM169S064-2g09990 | -
PRIBFAICARPISOM__RXN: no name ENZRXN-2787 | 1-(5-phospho-beta-D-ribosyl)-5-[(5-phosphoribosylamino)methylideneamino]imidazole-4-carboxamide => phosphoribulosylformimino-AICAR-phosphate | CCO-CYTOSOL | - | PbifFM169S055-1g09270 | -
r0324: ATP:D-glucosamine 6-phosphotransferase | ATP + D-glucosamine => ADP + alpha-D-glucosamine 6-phosphate | CCO-CYTOSOL | - | PbifFM169S031-1g06870 or PbifFM169S031-1g06871 | -
PHOSACETYLGLUCOSAMINEMUT__RXN: no name ENZRXN-14036 | N-acetyl-D-glucosamine 6-phosphate <=> N-acetyl-alpha-D-glucosamine 1-phosphate | CCO-CYTOSOL | - | PbifFM169S038-1g07687 | -
NAG1P__URIDYLTRANS__RXN: no name ENZRXNT9-2226 | N-acetyl-alpha-D-glucosamine 1-phosphate + H+ + UTP => diphosphate + UDP-N-acetyl-alpha-D-glucosamine | CCO-CYTOSOL | - | PbifFM169S021-2g05433 | -
2.7.8.15__RXN: no name ENZRXN-7362 | a dolichyl phosphate + UDP-N-acetyl-alpha-D-glucosamine => N-acetyl-alpha-D-glucosaminyl-diphosphodolichol + UMP | CCO-CYTOSOL | - | PbifFM169S131-1g12913 | -
2.4.1.141__RXN: no name ENZRXN-7381 | N-acetyl-alpha-D-glucosaminyl-diphosphodolichol + UDP-N-acetyl-alpha-D-glucosamine => N-acetyl-beta-D-glucosaminyl-(1rarr4)-N-acetyl-alpha-D-glucosaminyl-diphosphodolichol + H+ + UDP | CCO-CYTOSOL | - | PbifFM169S013-1g03911 | -
2.4.1.142__RXN: no name ENZRXN-7422 | GDP-alpha-D-mannose + N-acetyl-beta-D-glucosaminyl-(1rarr4)-N-acetyl-alpha-D-glucosaminyl-diphosphodolichol => beta-D-Man-(1rarr4)-beta-D-GlcNAc-(1rarr4)-alpha-D-GlcNAc-diphosphodolichol + GDP + H+ | CCO-CYTOSOL | - | PbifFM169S017-3g04753 | -
RXN__5462: no name ENZRXN-13168 | beta-D-Man-(1rarr4)-beta-D-GlcNAc-(1rarr4)-alpha-D-GlcNAc-diphosphodolichol + GDP-alpha-D-mannose => alpha-D-Man-(1rarr3)-beta-D-Man-(1rarr4)-beta-D-GlcNAc-(1rarr4)-alpha-D-GlcNAc-diphosphodolichol + GDP + H+ | CCO-CYTOSOL | - | PbifFM169S002-1g00632 | -
RXN__5463: no name ENZRXN-7426 | alpha-D-Man-(1rarr3)-beta-D-Man-(1rarr4)-beta-D-GlcNAc-(1rarr4)-alpha-D-GlcNAc-diphosphodolichol + GDP-alpha-D-mannose => alpha-D-Man-(1rarr3)-[alpha-D-Man-(1rarr6)]-alpha-D-Man-(1rarr4)-beta-D-GlcNAc-(1rarr4)-alpha-D-GlcNAc-diphosphodolichol + GDP + H+ | CCO-CYTOSOL | - | PbifFM169S002-1g00632 | -
RXN__5464: no name ENZRXN-13169 | alpha-D-Man-(1rarr3)-[alpha-D-Man-(1rarr6)]-alpha-D-Man-(1rarr4)-beta-D-GlcNAc-(1rarr4)-alpha-D-GlcNAc-diphosphodolichol + 2 GDP-alpha-D-mannose => alpha-D-Man-(1rarr2)-alpha-D-Man-(1rarr2)-alpha-D-Man-(1rarr3)-[alpha-D-Man-(1rarr6)]-beta-D-Man-(1rarr4)-beta-D-GlcNAc-(1rarr4)-alpha-D-GlcNAc-diphosphodolichol + 2 GDP + 2 H+ | CCO-CYTOSOL | - | PbifFM169S038-1g07666 | -
r1455: cell wall and storage formation (mmol/g) | 2.8088 UDP-alpha-D-glucose + 0.8261 UDP-alpha-D-galactose + 0.3304 GDP-alpha-D-mannose + 0.1652 alpha,alpha-trehalose + 1.5421 UDP-N-acetyl-alpha-D-glucosamine => part of biomass + 0.3304 GDP + 5.177 UDP | CCO-CYTOSOL | - | - | -
MANNITOL__2__DEHYDROGENASE__NADP+__RXN: no name MANNITOL-2-DEHYDROGENASE-NADP+-RXN | D-mannitol + NADP+ <=> keto-D-fructose + NADPH + H+ | CCO-CYTOSOL | - | PbifFM169S017-2g04648 or PbifFM169S028-1g06443 | -
r0231: melibiose galactohydrolase | melibiose + H2O => alpha-D-glucopyranose + beta-D-galactose | CCO-CYTOSOL | - | PbifFM169S072-1g10560 | -
r0004: ATP:alpha-D-glucose 6-phosphotransferase | alpha-D-glucopyranose + ATP => ADP + alpha-D-glucose 6-phosphate | CCO-CYTOSOL | - | PbifFM169S031-1g06870 or PbifFM169S031-1g06871 | -
r0027: glucose-6-phosphate 1-dehydrogenase | alpha-D-glucose 6-phosphate + NADP+ => 6-phospho D-glucono-1,5-lactone + NADPH | CCO-CYTOSOL | - | PbifFM169S033-1g07127 or PbifFM169S033-1g07128 | -
6PGLUCONOLACT__RXN: no name 6PGLUCONOLACT-ENZRXN | 6-phospho D-glucono-1,5-lactone + H2O => D-gluconate 6-phosphate + H+ | CCO-CYTOSOL | - | PbifFM169S041-1g08039 | -
RXN__9952: no name 6PGLUCONDEHYDROG-ENZRXN | D-gluconate 6-phosphate + NADP+ => CO2 + NADPH + D-ribulose 5-phosphate | CCO-CYTOSOL | - | PbifFM169S197-1g14123 | -
RXN0__5185_2: no name ENZRXN0-8169 | D-gluconate 6-phosphate + H2O => D-gluconate + phosphate | CCO-CYTOSOL | - | PbifFM169S065-1g10091 | -
GLUCONOKIN__RXN: no name GLUCONOKINII-ENZRXN | ATP + D-gluconate => ADP + D-gluconate 6-phosphate + H+ | CCO-CYTOSOL | - | PbifFM169S061-1g09750 | -
r0531: 1D-myo-inositol-3-phosphate lyase (isomerizing) | alpha-D-glucose 6-phosphate => 1D-myo-inositol 3-monophosphate | CCO-CYTOSOL | - | PbifFM169S041-1g08091 | -
MYO__INOSITOL__1OR__4__MONOPHOSPHATASE__RXN: no name ENZRXN-5202 | 1D-myo-inositol 3-monophosphate + H2O => myo-inositol + phosphate | CCO-CYTOSOL | - | PbifFM169S001-2g00260 | -
r0229: alpha-D-glucose 1-phosphate 1,6-phosphomutase | alpha-D-glucopyranose 1-phosphate <=> alpha-D-glucose 6-phosphate | CCO-CYTOSOL | - | PbifFM169S008-2g02556 | -
r0224: galactitol:NADP+ 1-oxidoreductase | beta-D-galactose + NADPH <=> galactitol + NADP+ | CCO-CYTOSOL | - | PbifFM169S102-1g12001 | -
RXN__12079: no name ENZRXN-18647 | galactitol + NAD+ <=> L-xylo-3-hexulose + NADH + H+ | CCO-CYTOSOL | - | PbifFM169S090-1g11500 | -
r0233: D-galactose:oxygen 6-oxidoreductase | beta-D-galactose + oxygen + H2O => D-galactonate + hydrogen peroxide | CCO-CYTOSOL | - | PbifFM169S019-1g04970 or PbifFM169S019-1g04982 or PbifFM169S067-1g10179 | -
GALACTONDEHYDRAT__RXN: no name GALACTONDEHYDRAT-ENZRXN | D-galactonate => 2-dehydro-3-deoxy-D-galactonate + H2O | CCO-CYTOSOL | - | PbifFM169S057-1g09468 | -
CARBOXY__CISCIS__MUCONATE__CYCLASE__RXN: no name CARBOXY-CISCIS-MUCONATE-CYCLASE-RXN | 3-carboxy-2,5-dihydro-5-oxofuran-2-acetate <=> 3-carboxy-cis,cis-muconate + H+ | CCO-CYTOSOL | - | PbifFM169S097-1g11798 | -
5.5.1.2__RXN: no name ENZRXN-3366 | 3-carboxy-cis,cis-muconate + H+ => (2-carboxy-2,5-dihydro-5-oxofuran-2-yl)-acetate | CCO-CYTOSOL | - | PbifFM169S020-1g05194 | -
RXN__10125: no name ENZRXN-16191 | 4-chlorophenol + NADPH + oxygen + H+ => 4-chlorocatechol + NADP+ + H2O | CCO-CYTOSOL | - | PbifFM169S060-1g09668 | -
RXN__16000: no name ENZRXN-23274 | L-allo-threonine + NADP+ => L-2-amino-3-oxobutanoate + NADPH + H+ | CCO-CYTOSOL | - | PbifFM169S002-3g00879 | -
RXN__17235: no name ENZRXN-24387 | C34-phenolphthiodiolenone A + NADPH + H+ => C34-phenolphthiodiolone A + NADP+ | CCO-CYTOSOL | - | PbifFM169S014-1g04103 | -
r0223: cellobiose dehydrogenase | cellobiono-1,5-lactone <=> beta-D-cellobiose + oxygen | CCO-EXTRACELLULAR | - | PbifFM169S084-1g11213 | -
r0204: beta-glucosidase | beta-D-cellobiose + H2O => 2 beta-D-glucopyranose | CCO-EXTRACELLULAR | - | PbifFM169S242-1g14540 | -
r0201: endoglucanase | beta-D-cellobiose => 2 a 1,3-beta-D-glucan + H2O | CCO-EXTRACELLULAR | - | PbifFM169S056-1g09394 | -
r0215: 1,3-beta-glucan glucohydrolase | a 1,3-beta-D-glucan + H2O => alpha-D-glucopyranose | CCO-EXTRACELLULAR | - | PbifFM169S049-1g08855 | -
r0327: chitin amidohydrolase | chitin + H2O => acetate + chitosan | CCO-CYTOSOL | - | PbifFM169S114-1g12390 | -
RXN__14804: no name ENZRXN-22037 | 3-trans-decenoyl-CoA => trans-dec-2-enoyl-CoA | CCO-CYTOSOL | - | PbifFM169S042-2g08136 | -
r0209: 1,4-alpha-glucan branching enzyme | an alpha-D-glucosyl-[glycogenin] => a + a glycogen | CCO-CYTOSOL | - | PbifFM169S032-1g07004 | -
r0217: alpha-amylase | a glycogen + H2O => alpha-D-glucopyranose | CCO-CYTOSOL | - | PbifFM169S127-1g12801 | -
RXN__14791: enoyl-CoA hydratase | 2-trans, 4-trans-undecadienoyl-CoA + H2O => (3R)-hydroxy, 4-trans-undecenoyl-CoA | CCO-CYTOSOL | - | PbifFM169S012-3g03771 | -
RXN__16513: no name ENZRXN-18683 | 5-beta-androstane-3,17-dione + NADP+ <=> androst-4-ene-3,17-dione + NADPH + H+ | CCO-CYTOSOL | - | PbifFM169S054-1g09240 | -
RXN__17175: no name ENZRXN-24338 | phenazine-1-carboxylate + NADH + oxygen + 2 H+ <=> CO2 + phenazin-1-ol + NAD+ + H2O | CCO-CYTOSOL | - | PbifFM169S047-1g08667 | -
RXN66__25: no name ENZRXN66-4142 | zymostenol => lathosterol | CCO-CYTOSOL | - | PbifFM169S021-2g05452 | -
4.1.1.86__RXN: no name ENZRXN-17667 | L-2,4-diaminobutanoate + H+ => CO2 + propane-1,3-diamine | CCO-CYTOSOL | - | PbifFM169S084-1g11207 or PbifFM169S292-1g14817 | -
RXN__9558: no name ENZRXN0-7706 | NADH + H+ + a (2-trans-11-cis)-vaccen-2-enoyl-[acp] => a cis-vaccenoyl-[acp] + NAD+ | CCO-CYTOSOL | - | PbifFM169S005-1g01755 | -
RXN__11673: no name ENZRXN-18153 | ATP + CoA + sulfoacetate => AMP + sulfoacetyl-CoA + diphosphate | CCO-CYTOSOL | - | PbifFM169S004-1g01260 | -
RXN__17005: no name ENZRXN-24164 | lyngbyatoxin A + NADPH + oxygen + H+ => lyngbyatoxin B + NADP+ + H2O | CCO-CYTOSOL | - | PbifFM169S001-1g00001 | -
RXN__15035: no name ENZRXN-22409 | 1-18:1-2-lysophosphatidylethanolamine + H2O => sn-glycero-3-phosphoethanolamine + oleate + H+ | CCO-CYTOSOL | - | PbifFM169S056-1g09360 | -
3__HYDROXYBENZOATE__6__MONOOXYGENASE__RXN: no name ENZRXN-3114 | 3-hydroxybenzoate + NADH + oxygen + H+ => gentisate + NAD+ + H2O | CCO-CYTOSOL | - | PbifFM169S032-1g07022 or PbifFM169S043-3g08264 or PbifFM169S052-2g09045 or PbifFM169S077-1g10806 | -
GENTISATE__12__DIOXYGENASE__RXN: no name ENZRXN-18244 | gentisate + oxygen => 3-maleylpyruvate + H+ | CCO-CYTOSOL | - | PbifFM169S052-2g09046 | -
RXN__10447: no name ENZRXN-16402 | 3-maleylpyruvate + H2O => maleate + H+ + pyruvate | CCO-CYTOSOL | - | PbifFM169S005-1g01797 or PbifFM169S038-1g07738 or PbifFM169S052-2g09044 | -
RXN__10771: no name ENZRXN-16811 | (6-4) photoproduct (in DNA) <=> DNA pair of adjacent pyrimidines | CCO-CYTOSOL | - | PbifFM169S043-3g08259 | -
AMINEOXID__RXN_1: Aliphatic-amine oxidase | an aliphatic amine + oxygen + H2O => ammonium + an aldehyde + hydrogen peroxide | CCO-PERI-BAC | - | PbifFM169S009-1g03059 | -
RXN__17740: no name ENZRXN-24844 | a 1-O-(alk-1-enyl)-sn-glycero-3-phosphoethanolamine + H2O => a 1-O-(alk-1-enyl)-sn-3-phosphoglycerol + ethanolamine + H+ | CCO-CYTOSOL | - | PbifFM169S028-1g06502 | -
AGMATINE__DEIMINASE__RXN: no name ENZRXN-20345 | agmatine + H2O => ammonium + N-carbamoylputrescine | CCO-CYTOSOL | - | PbifFM169S011-2g03408 or PbifFM169S039-1g07858 or PbifFM169S044-1g08334 | -
RXN__14413: no name ENZRXN-22948 | tryprostatin B + NADPH + oxygen + H+ => 6-hydroxytryprostatin B + NADP+ + H2O | CCO-CYTOSOL | - | PbifFM169S071-1g10474 | -
VALINE____TRNA__LIGASE__RXN: no name VALS-ENZRXN | ATP + L-valine + a tRNAval => AMP + an L-valyl-[tRNAval] + diphosphate | CCO-CYTOSOL | - | PbifFM169S036-1g07476 | -
AGMATIN__RXN: no name ENZRXN-1601 | agmatine + H2O => putrescine + urea | CCO-CYTOSOL | - | PbifFM169S058-2g09503 or PbifFM169S002-1g00808 or PbifFM169S257-1g14636 | -
RXN__13138: no name ENZRXN-20093 | NAD+ + a reduced putidaredoxin <=> NADH + an oxidized putidaredoxin + H+ | CCO-CYTOSOL | - | PbifFM169S021-2g05421 | -
3__ACI__NITROPROPANOATE__OXIDASE__RXN: no name _3-ACI-NITROPROPANOATE-OXIDASE-RXN | 3-aci-nitropropanoate + oxygen + H2O => hydrogen peroxide + 3-oxopropanoate + nitrite | CCO-CYTOSOL | - | PbifFM169S018-1g04826 or PbifFM169S150-1g13354 | -
RXN__8974: no name ENZRXN-14496 | 3-oxopropanoate + NADPH + H+ => 3-hydroxypropanoate + NADP+ | CCO-CYTOSOL | - | PbifFM169S002-3g00879 | -
RXN__8441: nicotinamide-beta-riboside hydrolase | 1-(beta-D ribofuranosyl)nicotinamide + H2O => D-ribofuranose + nicotinamide + H+ | CCO-CYTOSOL | - | PbifFM169S022-1g05528 | -